Pentose phosphate pathway in Halonotius aquaticus

Class: Carbohydrate degradation. Proteins placed by automatic annotation (unreviewed entries).

Sub-pathway: D-ribose 5-phosphate from D-ribulose 5-phosphate (non-oxidative stage)
Step 1 of 1: ribose-5-phosphate isomerase (EC 5.3.1.6). Genes: rpiA (DM826_11335, A0A3A6PZE0)
  aldehydo-D-ribose 5-phosphate = D-ribulose 5-phosphate [RHEA:14657]

Not placed at a step:
Member: phosphogluconate dehydrogenase (NAD(+)-dependent, decarboxylating) (EC 1.1.1.343). Genes: gnd (DM826_04395, A0A3A6QA92)
  6-phospho-D-gluconate + NAD(+) = D-ribulose 5-phosphate + CO2 + NADH [RHEA:33023]
